A KEGG organism pathway
Organism: Ornithinimicrobium cryptoxanthini (Prokaryotes > Bacteria > Actinomycetota > Ornithinimicrobium)
Derived from the reference map by orthology, which does not show that the pathway is active here.

Reactions:
di-trans,poly-cis-Undecaprenyl diphosphate => di-trans,poly-cis-Undecaprenyl phosphate. di-trans,poly-cis-Undecaprenyl diphosphate + H2O <=> di-trans,poly-cis-Undecaprenyl phosphate + Orthophosphate (R05627, EC 3.6.1.27). Catalysed by undecaprenyl-diphosphatase: NF557_12465.
UDP-N-acetyl-D-glucosamine + di-trans,poly-cis-Undecaprenyl phosphate => N-Acetyl-alpha-D-glucosaminyl-diphospho-ditrans,octacis-undecaprenol. UDP-N-acetyl-D-glucosamine + di-trans,poly-cis-Undecaprenyl phosphate <=> N-Acetyl-alpha-D-glucosaminyl-diphospho-ditrans,octacis-undecaprenol + UMP (R12859, EC 2.7.8.33). Catalysed by UDP-GlcNAc:undecaprenyl-phosphate/decaprenyl-phosphate GlcNAc-1-phosphate transferase: NF557_13955.
Phosphatidylglycerol + Glc2-DAG => GroP-Glc2DAG. Phosphatidylglycerol + Glc2-DAG <=> 1,2-Diacyl-sn-glycerol + GroP-Glc2DAG (R12900, EC 2.7.8.20). Catalysed by lipoteichoic acid synthase: NF557_06035.
Phosphatidylglycerol + GroP-Glc2DAG => Polyglycerolphosphate lipoteichoic acid. n Phosphatidylglycerol + GroP-Glc2DAG <=> n 1,2-Diacyl-sn-glycerol + Polyglycerolphosphate lipoteichoic acid (R12901). Catalysed by lipoteichoic acid synthase: NF557_06035.
Phosphatidylglycerol + GroP-Gal-Glc-DAG => Polyglycerolphosphate lipoteichoic acid. n Phosphatidylglycerol + GroP-Gal-Glc-DAG <=> n 1,2-Diacyl-sn-glycerol + Polyglycerolphosphate lipoteichoic acid (R12813). Catalysed by lipoteichoic acid synthase: NF557_06035.

The pathway described above: Teichoic acid biosynthesis - Ornithinimicrobium cryptoxanthini
KEGG pathway ocp00552
Class: Metabolism > Glycan biosynthesis and metabolism

Teichoic acids (TAs) are a class of cell surface glycopolymers found in the cell wall of Gram-positive bacteria. They are anionic polymers consisting of glycerol phosphate (GroP) or ribitol phosphate (RboP) repeat units linked by phosphodiester bonds. There are two types of teichoic acids: wall teichoic acid (WTA), which is attached to peptidoglycan by a disaccharide linkage unit, and lipoteichoic acid (LTA), which is attached to the plasma membrane by the Glc-DAG anchor. The repat units of both WTA and LTA may further be modified by glycosyl residues and/or D-alanine esters, generating structural variations.
